# beta-Alanine metabolism - Paracoccus aestuarii
KEGG pathway paex00410
Organism: Paracoccus aestuarii (Prokaryotes > Bacteria > Alphaproteobacteria > Paracoccus)
Genes are placed on KEGG's reference pathway by orthology. The organism may not use every step.
Class: Metabolism > Metabolism of other amino acids

Pyrimidine degradation, uracil => beta-alanine, thymine => 3-aminoisobutanoate (module M00046, complete in this genome):
1. Uracil <=> 5,6-Dihydrouracil. 5,6-Dihydrouracil + NAD+ <=> Uracil + NADH + H+ (R00977, EC 1.3.1.1). Catalysed by dihydropyrimidine dehydrogenase (NAD+) subunit PreT: JHW48_09705; dihydropyrimidine dehydrogenase (NAD+) subunit PreA: preA (JHW48_09710).
2. 5,6-Dihydrouracil <=> 3-Ureidopropionate. 5,6-Dihydrouracil + H2O <=> 3-Ureidopropionate (R02269, EC 3.5.2.2). Catalysed by dihydropyrimidinase: hydA (JHW48_09200).
3. 3-Ureidopropionate <=> beta-Alanine. 3-Ureidopropionate + H2O <=> beta-Alanine + CO2 + Ammonia (R00905, EC 3.5.1.6). Catalysed by beta-ureidopropionase / N-carbamoyl-L-amino-acid hydrolase: JHW48_07705, JHW48_09195.
4. New starting compound: Thymine => (R)-5,6-Dihydrothymine. (R)-5,6-Dihydrothymine + NAD+ <=> Thymine + NADH + H+ (R11026, EC 1.3.1.1). Catalysed by dihydropyrimidine dehydrogenase (NAD+) subunit PreT: JHW48_09705; dihydropyrimidine dehydrogenase (NAD+) subunit PreA: preA.
5. (R)-5,6-Dihydrothymine => (R)-3-Ureidoisobutyrate. (R)-5,6-Dihydrothymine + H2O <=> (R)-3-Ureidoisobutyrate (R03055, EC 3.5.2.2). Catalysed by dihydropyrimidinase: hydA.
6. (R)-3-Ureidoisobutyrate => (R)-3-Amino-2-methylpropanoate. (R)-3-Ureidoisobutyrate + H2O <=> (R)-3-Amino-2-methylpropanoate + CO2 + Ammonia (R04666, EC 3.5.1.6). Catalysed by beta-ureidopropionase / N-carbamoyl-L-amino-acid hydrolase: JHW48_07705, JHW48_09195.

Further reactions:
- Propenoyl-CoA <=> 3-Hydroxypropionyl-CoA. 3-Hydroxypropionyl-CoA <=> Propenoyl-CoA + H2O (R03045, EC 4.2.1.17). Catalysed by 3-hydroxyacyl-CoA dehydrogenase / enoyl-CoA hydratase / 3-hydroxybutyryl-CoA epimerase: JHW48_11425.
- 3-Oxopropanoate => Acetyl-CoA. 3-Oxopropanoate + CoA + NAD+ <=> Acetyl-CoA + CO2 + NADH + H+ (R00705, EC 1.2.1.18, 1.2.1.27). Catalysed by malonate-semialdehyde dehydrogenase (acetylating) / methylmalonate-semialdehyde dehydrogenase: JHW48_05530.
- 3-Oxopropanoate => Acetyl-CoA. 3-Oxopropanoate + CoA + NADP+ <=> Acetyl-CoA + CO2 + NADPH + H+ (R00706, EC 1.2.1.18). Catalysed by malonate-semialdehyde dehydrogenase (acetylating) / methylmalonate-semialdehyde dehydrogenase: JHW48_05530.
- 3-Oxopropanoate <=> beta-Alanine. L-Alanine + 3-Oxopropanoate <=> Pyruvate + beta-Alanine (R00907, EC 2.6.1.18). Catalysed by beta-alanine--pyruvate transaminase: JHW48_09190.
- beta-Alanine => Pantothenate. ATP + (R)-Pantoate + beta-Alanine <=> AMP + Diphosphate + Pantothenate (R02473, EC 6.3.2.1). Catalysed by pantoate--beta-alanine ligase: JHW48_06265.
- Malonyl-CoA => Acetyl-CoA. Malonyl-CoA <=> Acetyl-CoA + CO2 (R00233, EC 4.1.1.9). Catalysed by malonyl-CoA decarboxylase: JHW48_00890.
- 3-Aminopropanal => beta-Alanine. 3-Aminopropanal + NAD+ + H2O <=> beta-Alanine + NADH + H+ (R00904, EC 1.2.1.3). Catalysed by aldehyde dehydrogenase (NAD+): JHW48_12805, JHW48_14210, JHW48_15240.
- 4-Aminobutyraldehyde => 4-Aminobutanoate. 4-Aminobutyraldehyde + NAD+ + H2O <=> 4-Aminobutanoate + NADH + H+ (R02549, EC 1.2.1.3). Catalysed by aldehyde dehydrogenase (NAD+): JHW48_12805, JHW48_14210, JHW48_15240.

Modules complete in this genome:
- Pyrimidine degradation, uracil => beta-alanine, thymine => 3-aminoisobutanoate (M00046)
